Complex: Predicted complex BCAS3-C22orf15-PHAF1-ZBTB16
Organism: Homo sapiens
Complex Portal accession: CPX-19306

Components:
ZBTB16 (Zinc finger and BTB domain-containing protein 16, UniProt Q05516)
C22orf15 (Uncharacterized protein C22orf15, UniProt Q8WYQ4)
PHAF1 (Phagosome assembly factor 1, UniProt Q9BSU1)
BCAS3 (BCAS3 microtubule associated cell migration factor, UniProt Q9H6U6)

hu.MAP: huMAP3_00035.1
Evidence: machine learning method evidence used in automatic assertion (ECO:0008004)